Pathway: Autophagy - other - Nymphalis io (European peacock)
KEGG pathway niq04136
Organism: Nymphalis io (European peacock) (Eukaryotes > Animals > Insects > Lepidoptera)
The steps and any description are KEGG's general ones. This genome's genes are matched to them by orthology.
Only part of this genome's gene assignments is listed here.
Class: Cellular Processes > Transport and catabolism

## Interactions and regulation (reference wiring, genes placed by orthology)
Key: -> activation, -| inhibition, => induced expression, =| repressed expression, --- binding, -+- dissociation, ..> indirect effect, -/- lost interaction, ... state change.
raptor --- TOR1/mTor
TOR1/mTor --- Lst8
the complex of raptor + TOR1/mTor + Lst8 -| the complex of Atg1 + 126777544 [ATG13]/126780204 [ATG13] (phosphorylation)
Atg1 -> 126777544 [ATG13]/126780204 [ATG13]
mts -| the complex of Atg1 + 126777544 [ATG13]/126780204 [ATG13] (dephosphorylation)
Pi3K59F -> 1-Phosphatidyl-D-myo-inositol (phosphorylation)
Atg10 -> Atg12
Atg5 --- Atg12
Atg16 --- the complex of Atg12 + Atg5
the complex of Atg16 + Atg12 + Atg5 -> Atg8 (indirect effect)
the complex of Atg16 + Atg12 + Atg5 -> Atg3
Atg3 -> Atg8
Atg4b/Atg4a -> Atg8
Atg4b/Atg4a -| the complex of Atg8 + Phosphatidylethanolamine
Atg7 -> Atg12; Atg8

## Genes
Pi3K59F (126773204): phosphatidylinositol 3-kinase catalytic subunit type 3 [K00914; EC 2.7.1.137]
mts (126771646): serine/threonine-protein phosphatase 2A catalytic subunit beta isoform [K04382; EC 3.1.3.16]
TOR1 (126771716): serine/threonine-protein kinase Tor-like [K07203; EC 2.7.11.1]
mTor (126771717): serine/threonine-protein kinase mTOR [K07203; EC 2.7.11.1]
raptor (126770463): regulatory-associated protein of mTOR isoform X1 [K07204]
Lst8 (126773896): target of rapamycin complex subunit lst8 [K08266]
Atg1 (126773890): serine/threonine-protein kinase unc-51 isoform X1 [K08269; EC 2.7.11.1]
126777544: autophagy-related protein 13 homolog isoform X1 [K08331]
126780204: autophagy-related protein 13 homolog isoform X1 [K08331]
Vps15 (126777340): phosphoinositide 3-kinase regulatory subunit 4 isoform X1 [K08333; EC 2.7.11.1]
Atg6 (126778507): beclin-1-like protein [K08334]
Atg12 (126770680): autophagy protein 12-like [K08336]
Atg7 (126773145): ubiquitin-like modifier-activating enzyme ATG7 [K08337]
Atg5 (126776012): autophagy protein 5 [K08339]
Atg8 (126774445): gamma-aminobutyric acid receptor-associated protein [K08341]
Atg4b (126775854): cysteine protease ATG4D [K08342; EC 3.4.22.-]
Atg4a (126781378): cysteine protease ATG4B [K08342; EC 3.4.22.-]
Atg3 (126781233): ubiquitin-like-conjugating enzyme ATG3 [K08343]
Atg10 (126771367): ubiquitin-like-conjugating enzyme ATG10 [K17888]
Atg16 (126772624): autophagy-related protein 16-1 isoform X1 [K17890]
126775757: autophagy-related protein 2 homolog A [K17906]
Atg9 (126780263): autophagy-related protein 9A [K17907]
126770565: WD repeat domain phosphoinositide-interacting protein 2 isoform X1 [K17908]
